Dimethylallyl diphosphate biosynthesis in Variovorax gossypii

Class: Isoprenoid biosynthesis. Proteins placed by automatic annotation (unreviewed entries).

Sub-pathway: dimethylallyl diphosphate from (2E)-4-hydroxy-3-methylbutenyl diphosphate
Step 1 of 1: 4-hydroxy-3-methylbut-2-enyl diphosphate reductase (EC 1.17.7.4). Genes: ispH (EJP69_18275, A0A431TJ43)
  isopentenyl diphosphate + 2 oxidized [2Fe-2S]-[ferredoxin] + H2O = (2E)-4-hydroxy-3-methylbut-2-enyl diphosphate + 2 reduced [2Fe-2S]-[ferredoxin] + 2 H(+) [RHEA:24488]
  dimethylallyl diphosphate + 2 oxidized [2Fe-2S]-[ferredoxin] + H2O = (2E)-4-hydroxy-3-methylbut-2-enyl diphosphate + 2 reduced [2Fe-2S]-[ferredoxin] + 2 H(+) [RHEA:24825]
